1,6-anhydro-N-acetylmuramate degradation in Brachybacterium vulturis

Class: Amino-sugar metabolism. Proteins placed by automatic annotation (unreviewed entries).

Member: anhydro-N-acetylmuramic acid kinase (EC 2.7.1.170). Genes: anmK (CFK38_05870, A0A291GM21)
  1,6-anhydro-N-acetyl-beta-muramate + ATP + H2O = N-acetyl-D-muramate 6-phosphate + ADP + H(+) [RHEA:24952]
